Urea cycle in Parabacteroides distasonis ERR1022462
Subsystem of AGORA2 Parabacteroides distasonis ERR1022462, a genome-scale metabolic model of Parabacteroides distasonis ERR1022462, version 2.01. It holds 8 reactions and 4 genes.
Reactions are grouped by the subsystem they have in other AGORA2 strains.

1. N-acetylglutamate synthase (ACGS), EC 2.3.1.1
   Acetyl-CoA + L-glutamate -> N-acetyl-L-glutamate(2-) + Coenzyme A + proton  (cytoplasm)

2. Acetylornithine deacetylase, reversible (ACODAr), EC 3.5.1.14, 3.5.1.16
   N(2)-acetyl-L-ornithine + Water <-> Acetate + Ornithine  (cytoplasm)
   Genes: ERR1022462.contigs.RAST.CDS.3325

3. ornithine carbamoyltransferase (OCBT), EC 2.1.3.3
   Carbamoyl phosphate + Ornithine <-> L-citrulline + proton + hydrogenphosphate  (cytoplasm)

4. Ornithine Decarboxylase (ORNDC), EC 4.1.1.17
   proton + Ornithine -> Carbon dioxide + Putrescine  (cytoplasm)

5. Spermidine Synthase (SPMS), EC 2.5.1.16
   S-Adenosylmethioninamine + Putrescine -> 5-Methylthioadenosine + proton + Spermidine  (cytoplasm)

6. N-acetyl-g-glutamyl-phosphate reductase (AGPR), EC 1.2.1.38
   2-acetamido-5-oxopentanoate + Nicotinamide adenine dinucleotide phosphate + hydrogenphosphate <-> N-acetyl-L-gamma-glutamyl phosphate(3-) + proton + Nicotinamide adenine dinucleotide phosphate - reduced  (cytoplasm)
   Genes: ERR1022462.contigs.RAST.CDS.529

7. Arginase (ARGN), EC 3.5.3.1
   L-arginine + Water -> Ornithine + Urea  (cytoplasm)
   Genes: ERR1022462.contigs.RAST.CDS.2340 or ERR1022462.contigs.RAST.CDS.2647

8. L-Glutamate 5-Semialdehyde Dehydratase (Spontaneous) (G5SADs)
   L-Glutamate 5-semialdehyde -> 1-Pyrroline-5-carboxylate + Water + proton  (cytoplasm)

Genes: ERR1022462.contigs.RAST.CDS.3325, ERR1022462.contigs.RAST.CDS.529, ERR1022462.contigs.RAST.CDS.2340, ERR1022462.contigs.RAST.CDS.2647